# Escherichia fergusonii EF91

Carbohydrate-active enzymes of this genome, by CAZy family (locus or protein name [GenBank protein]).
Taxonomy ID: 564
Lineage: cellular organisms; Bacteria; Pseudomonadati; Pseudomonadota; Gammaproteobacteria; Enterobacterales; Enterobacteriaceae; Escherichia
Glycoside Hydrolases (GH) in 37 proteins; GlycosylTransferases (GT) in 42 proteins; Carbohydrate Esterases (CE) in 5 proteins; Carbohydrate-Binding Modules (CBM) in 8 proteins

GH1
  JW972_11180 (AscB) [UAW41530.1]
  JW972_01390 (BglA) [UAW43540.1]
  JW972_06280 [UAW44390.1]
  JW972_05970 (BglB) [UAW44333.1]
GH2
  JW972_00605 [UAW43428.1]
GH3
  JW972_19505 (BglX) [UAW43046.1]
  JW972_17865 (NagZ) [UAW42760.1]
GH4
  JW972_15495 (CelF) [UAW42321.1]
  JW972_06180 [UAW44372.1]
GH8
  JW972_04755 (BcsZ) [UAW44116.1]
GH13
  JW972_14685 (AmyA) [UAW42172.1]
  JW972_05000 (MalS) [UAW44163.1]
  JW972_08565 (TreC) [UAW44808.1]
GH23
  JW972_11890 (MltF) [UAW41649.1]
  JW972_17585 (EmtA) [UAW42706.1]
  JW972_09425 (SltY) [UAW44938.1]
  JW972_01705 (MltC) [UAW45167.1]
GH23+CBM50+CBM50
  JW972_10625 (MltD) [UAW41432.1]
GH24
  JW972_09160 [UAW44910.1]
GH25
  JW972_19360 [UAW43019.1]
GH31
  JW972_06330 (YicI) [UAW44397.1]
GH37
  JW972_17570 [UAW42703.1]
  JW972_04690 [UAW44103.1]
GH38
  JW972_20275 (MngB) [UAW43183.1]
GH73
  JW972_17985 (FlgJ) [UAW42783.1]
GH77
  JW972_04160 (MalQ) [UAW44007.1]
GH102
  JW972_10715 (MltA) [UAW41445.1]
GH103
  JW972_11230 (MltB) [UAW41539.1]
GH104
  JW972_06840 [UAW44495.1]
GH186
  JW972_18135 (MdoG) [UAW45296.1]
  JW972_16350 [UAW42475.1]
GHnc
  JW972_04995 [UAW44162.1]
  JW972_17910 (YceG) [UAW42768.1]
GT2
  JW972_05195 [UAW44201.1]
  JW972_14660 (BcsA) [UAW42168.1]
  JW972_19115 (WcaE) [UAW42974.1]
  JW972_18260 (PgaC) [UAW42833.1]
  JW972_04515 [UAW44075.1]
  JW972_19135 (WcaA) [UAW42978.1]
  JW972_04765 (BcsA) [UAW44118.1]
  JW972_13500 (ArnC) [UAW41949.1]
  JW972_18130 (MdoH) [UAW42810.1]
GT4
  JW972_19125 (WcaC) [UAW42976.1]
  JW972_19060 (WcaL) [UAW42964.1]
  JW972_06500 [UAW44431.1]
  JW972_06460 (RfaG) [UAW44423.1]
  JW972_19090 (WcaI) [UAW42970.1]
  JW972_18315 [UAW42843.1]
  JW972_06475 (WaaB) [UAW44426.1]
GT5
  JW972_04265 (GlgA) [UAW44026.1]
GT8
  JW972_06485 (RfaJ) [UAW44428.1]
  JW972_06480 (WaaO) [UAW44427.1]
GT9
  JW972_06510 (RfaC) [UAW44433.1]
  JW972_06455 (RfaQ) [UAW44422.1]
  JW972_06515 (RfaF) [UAW44434.1]
GT19
  JW972_10475 (LpxB) [UAW45132.1]
GT20
  JW972_14505 (OtsA) [UAW42138.1]
GT26
  JW972_05610 (RffM) [UAW44270.1]
GT28
  JW972_10015 (MurG) [UAW45049.1]
GT30
  JW972_06450 (WaaA) [UAW44421.1]
GT35
  JW972_04165 (MalP) [UAW44008.1]
  JW972_04260 (GlgP) [UAW44025.1]
GT51
  JW972_12345 (PbpC) [UAW41730.1]
  JW972_03195 (MtgA) [UAW43829.1]
  JW972_04045 (MrcA) [UAW43984.1]
  JW972_10300 (MrcB) [UAW45101.1]
GT52
  JW972_06470 [UAW44425.1]
GT56
  JW972_05620 (RffT) [UAW44272.1]
GT73
  JW972_06495 (WaaZ) [UAW44430.1]
GT83
  JW972_13485 (ArnT) [UAW41946.1]
GT119
  JW972_10010 (FtsW) [UAW45048.1]
  JW972_20760 (MrdB) [UAW45325.1]
GT120
  JW972_05615 (WzyE) [UAW44271.1]
GT121
  JW972_06505 (RfaL) [UAW44432.1]
GTnc
  JW972_01195 (NrfB) [UAW43506.1]
CE4+GH153
  JW972_18255 (PgaB) [UAW42832.1]
CE8
  JW972_20085 [UAW43155.1]
CE9
  JW972_20560 (NagA) [UAW43237.1]
  JW972_08740 (NagA) [UAW44842.1]
CE11
  JW972_10045 (LpxC) [UAW45055.1]
CBM34+GH13
  JW972_00440 (MalZ) [UAW43396.1]
CBM48+GH13
  JW972_04275 (GlgX) [UAW44028.1]
  JW972_04280 (GlgB) [UAW44029.1]
CBM50
  JW972_11420 (KbP) [UAW41571.1]
  JW972_11010 (NlpD) [UAW41496.1]
  JW972_14945 (MepM) [UAW42219.1]
  JW972_01245 [UAW43513.1]